EMBL GEMs Carnimonas nigrificans ATCC BAA 78: Anaplerotic Reactions
Organism: Carnimonas nigrificans ATCC BAA 78
4 reactions and 5 genes.
The model file names no subsystems; reactions are grouped by the subsystem or pathway that their identifiers have in BiGG, VMH, KEGG or MetaCyc, so a group may be only a fragment of its pathway.

1. Inorganic diphosphatase (PPA), EC 3.6.1.1
   H2O + Diphosphate → H+ + 2 Phosphate  (cytosol)
   Genes: WP_025732096.1 or WP_025732901.1 or WP_025733216.1

2. Inorganic triphosphatase (PPA2), EC 3.6.1.25
   H2O + Inorganic triphosphate → H+ + Phosphate + Diphosphate  (cytosol)
   Genes: WP_025732096.1 or WP_025733216.1

3. Phosphoenolpyruvate carboxylase (PPC), EC 4.1.1.31
   CO2 + H2O + Phosphoenolpyruvate → H+ + Oxaloacetate + Phosphate  (cytosol)
   Genes: WP_034578782.1

4. Phosphoenolpyruvate carboxykinase (PPCK), EC 4.1.1.49
   ATP + Oxaloacetate → ADP + CO2 + Phosphoenolpyruvate  (cytosol)
   Genes: WP_025732556.1

Genes: WP_025732096.1, WP_025732901.1, WP_025733216.1, WP_034578782.1, WP_025732556.1